MapMan bin: Cytoskeleton organisation > microtubular network > microtubule dynamics > cortical microtubule organisation > regulatory protein (CORD)
Species: Lotus japonicus
Database: MapMan bin assignment (MapMan store resource 543)
Identifier: 20.1.5.5.2
Parent bin: Cytoskeleton organisation > microtubular network > microtubule dynamics > cortical microtubule organisation

Genes assigned to this bin (6):
lotjagi3g1v0032000, lotjagi2g1v0320100, lotjagi3g1v0128800, lotjagi4g1v0264200, lotjagi3g1v0500800, lotjagi1g1v0799800
